Organism: Candolleomyces aberdarensis. Proteins placed by automatic annotation (unreviewed entries).

Sub-pathway: dimethylallyl diphosphate from isopentenyl diphosphate
Step 1 of 1: isopentenyl-diphosphate Delta-isomerase (EC 5.3.3.2). Genes: EST38_g10348 (A0A4Q2DAU8)
  isopentenyl diphosphate = dimethylallyl diphosphate [RHEA:23284]

Pathway: dimethylallyl diphosphate biosynthesis (isoprenoid biosynthesis) in Candolleomyces aberdarensis.
